L-leucine biosynthesis in Cryptococcus deuterogattii R265

Class: Amino-acid biosynthesis. Proteins placed by automatic annotation (unreviewed entries).

Sub-pathway: L-leucine from 3-methyl-2-oxobutanoate
Step 3 of 4: 3-isopropylmalate dehydrogenase (EC 1.1.1.85). Genes: CNBG_1460 (A0A095C4Y6)
  (2R,3S)-3-isopropylmalate + NAD(+) = 4-methyl-2-oxopentanoate + CO2 + NADH [RHEA:32271]
